# Alcoholism - Pan troglodytes (chimpanzee)
KEGG pathway ptr05034
Organism: Pan troglodytes (chimpanzee) (Eukaryotes > Animals > Mammals > Primates)
Projected from a reference pathway through KEGG orthologs, so not all of it need apply to this organism.
Class: Human Diseases > Substance dependence

Alcoholism, also called dependence on alcohol (ethanol), is a chronic relapsing disorder that is progressive and has serious detrimental health outcomes. As one of the primary mediators of the rewarding effects of alcohol, dopaminergic ventral tegmental area (VTA) projections to the nucleus accumbens (NAc) have been identified. Acute exposure to alcohol stimulates dopamine release into the NAc, which activates D1 receptors, stimulating PKA signaling and subsequent CREB-mediated gene expression,  whereas chronic alcohol exposure leads to an adaptive downregulation of this pathway, in particular of CREB function. The decreased CREB function in the NAc may promote the intake of drugs of abuse to achieve an increase in reward and thus may be involved in the regulation of positive affective states of addiction. PKA signaling also affects NMDA receptor activity and may  play an important role in neuroadaptation in response to chronic alcohol exposure.

[Interactions and regulation (reference wiring, genes placed by orthology)]
  Ethanol inhibits GRIN1 group (GRIN1, GRIN2A, GRIN2B, GRIN2C, GRIN2D, GRIN3A, GRIN3B).
  HDAC1 group (HDAC1, HDAC2, HDAC3, HDAC5, HDAC4, HDAC6, HDAC7, HDAC8, HDAC9, HDAC10, HDAC11, 748850 [HDAC1_2]) binds the complex of H2AX group (H2AX, H2AL1Q, H2AB1, H2AB2, H2AC19, H2AB3, MACROH2A2, H2AZ2, H2AC20, H2AZ1, MACROH2A1, H2AC1, H2AC6, H2AC7, H2AC13, H2AJ, H2AC25, H2AC8, H2AC10, H2AC11, H2AC12, H2AC16, H2AC17, H2AC15, H2AC14, H2AC18, H2AC21, H2AC4, 129135731 [H2A]) + H2BC6 group (H2BC6, H2BC7, H2BC20P, H2BK1, H2BC26, H2BC5, H2BC18, H1-4, H2BC11, H2BC12, H2BC15, H2BC17, H2BC9, H2BC27, H2BC1, H2BC4, H2BC8, H2BC10, H2BC13, H2BC14, H2BW4, H2BW2, H2BW1, H2BC21, H2BC3).
  HAT1 binds the complex of H4C12 group (H4C12, H4C4, H4C13, H4C15, H4C6, H4C7, H4C14, H4C16, H4C5, H4C9, H4C11, H4C2, 112209429 [H4], 115945179 [H4]) + H3-5P group (H3-5P, H3C10, H3C4, H3C15, H3-4, H3Y2, H3C11, H3C6, H3C13, H3C1, H3C2, H4C12, H3-3A, H3-3B, H3C14, 100610779 [H3], 100613592 [H3], 107966142 [H3], 112204048 [H3], 115945180 [H3], 129143927 [H3], 129143931 [H3], 473608 [H3]).
  Dopamine activates DRD2 and DRD1.
  DRD2 activates GNAI3 group (GNAI3, GNAI1, GNAI2, GNAO1, GNB1, GNB2, GNB3, GNB4, GNB5, GNG2, GNG3, GNG4, GNG5, GNG7, GNG8, GNG10, GNG11, GNG12, GNG14, GNG13, GNGT1, GNGT2, 129136331 [GNG5], 129137227 [GNG10], 468737 [GNG12]).
  GNAI3 group activates ADCY5.
  ADCY5 activates 3',5'-Cyclic AMP.
  3',5'-Cyclic AMP activates PRKACA group (PRKACA, PRKY, PRKACB, PRKACG, PRKX).
  PRKACA group activates CREB1 group (CREB1, ATF2, ATF4, CREB3L1, CREB3L4, CREB3, CREB3L3, CREB3L2, CREB5, ATF6B) by phosphorylation.
  CREB1 group induces expression of CRH, NPY and BDNF.
  BDNF activates NTRK2.
  DRD1 activates GNAS/104003639 [GNAS].
  GNAS/104003639 [GNAS] activates ADCY5.
  Ethanol inhibits SLC29A2/SLC29A1/SLC29A3.
  Adenosine activates ADORA2A/ADORA2B.
  ADORA2A/ADORA2B activates GNAS/104003639 [GNAS].
  SOS2/SOS1 activates HRAS/KRAS/NRAS.
  HRAS/KRAS/NRAS activates ARAF/BRAF/RAF1.
  ARAF/BRAF/RAF1 activates MAP2K1 by phosphorylation.
  MAP2K1 activates MAPK3/MAPK1 by phosphorylation.
  MAPK3/MAPK1 indirectly induces expression of PDYN.
  CALML4 group (CALML4, CALM3, CALM2, CALML3, CALML5, CALM1, CALML6, 468313 [CALM]) activates CAMKK1/CAMKK2 and HRAS/KRAS/NRAS.
  MAPK3/MAPK1 indirectly activates CREB1 group.
  CREB1 group induces expression of FOSB.
  CAMKK1/CAMKK2 activates CAMK4.
  CAMK4 activates CREB1 group by phosphorylation.
  PKIA inhibits PRKACA group.
  PRKACA group activates PPP1R1B and GRIN1 group by phosphorylation.
  PPP1R1B inhibits PPP1CB group (PPP1CB, PPP1CC, PPP1CA, 743656 [PPP1C]).
  PPP1CB group inhibits GRIN1 group by dephosphorylation.

[Genes]
  MAOB (465588): amine oxidase [flavin-containing] B isoform X1 [K00274; EC 1.4.3.4]
  MAOA (743285): amine oxidase [flavin-containing] A [K00274; EC 1.4.3.4]
  TH (450955): tyrosine 3-monooxygenase isoform X1 [K00501; EC 1.14.16.2]
  CAMKK1 (454438): calcium/calmodulin-dependent protein kinase kinase 1 isoform X1 [K00908; EC 2.7.11.17]
  DDC (463409): aromatic-L-amino-acid decarboxylase [K01593; EC 4.1.1.28, 4.1.1.105]
  CALML4 (453534): calmodulin-like protein 4 isoform X2 [K02183]
  CALM3 (456153): calmodulin-3 [K02183]
  CALM2 (459213): calmodulin-2 [K02183]
  CALML3 (466008): calmodulin-like protein 3 [K02183]
  468313: calmodulin-2-like [K02183]
  CALML5 (737566): calmodulin-like protein 5 [K02183]
  CALM1 (738819): calmodulin-1 [K02183]
  CALML6 (743250): calmodulin-like protein 6 isoform X1 [K02183]
  HRAS (466302): GTPase HRas isoform X1 [K02833]
  SOS2 (452897): son of sevenless homolog 2 isoform X1 [K03099]
  SOS1 (459171): son of sevenless homolog 1 isoform X2 [K03099]
  DRD1 (744598): D(1A) dopamine receptor [K04144]
  DRD2 (451553): D(2) dopamine receptor [K04145]
  ADORA2A (458714): adenosine receptor A2a [K04266]
  ADORA2B (455009): adenosine receptor A2b [K04267]
  PRKACA (107966260): cAMP-dependent protein kinase catalytic subunit alpha isoform X1 [K04345; EC 2.7.11.11]
  PRKY (449495): protein kinase, X-linked [K04345; EC 2.7.11.11]
  PRKACA (455776): protein kinase, cAMP-dependent, catalytic, alpha [K04345; EC 2.7.11.11]
  PRKACB (469367): cAMP-dependent protein kinase catalytic subunit beta isoform X11 [K04345; EC 2.7.11.11]
  PRKACG (472944): cAMP-dependent protein kinase catalytic subunit gamma [K04345; EC 2.7.11.11]
  PRKX (751063): cAMP-dependent protein kinase catalytic subunit PRKX-like; K04345 protein kinase A [K04345; EC 2.7.11.11]
  GNG12 (100609242): guanine nucleotide-binding protein G(I)/G(S)/G(O) subunit gamma-12 isoform X2 [K04347]
  GNG14 (107969673): LOW QUALITY PROTEIN: putative guanine nucleotide-binding protein G(I)/G(S)/G(O) subunit gamma-14 [K04347]
  468737: guanine nucleotide-binding protein G(I)/G(S)/G(O) subunit gamma-7-like; K04347 guanine nucleotide-binding protein G(I)/G(S)/G(O) subunit gamma-12 [K04347]
  BDNF (503511): brain-derived neurotrophic factor precursor [K04355]
  NTRK2 (735394): BDNF/NT-3 growth factors receptor isoform X1 [K04360; EC 2.7.10.1]
  GRB2 (737245): growth factor receptor-bound protein 2 [K04364]
  BRAF (463781): serine/threonine-protein kinase B-raf isoform X2 [K04365; EC 2.7.11.1]
  RAF1 (460182): RAF proto-oncogene serine/threonine-protein kinase isoform X2 [K04366; EC 2.7.11.1]
  MAP2K1 (450188): dual specificity mitogen-activated protein kinase kinase 1 [K04368; EC 2.7.12.2]
  MAPK3 (454037): mitogen-activated protein kinase 3 isoform X1 [K04371; EC 2.7.11.24]
  MAPK1 (458680): mitogen-activated protein kinase 1 [K04371; EC 2.7.11.24]
  ATF4 (744513): cyclic AMP-dependent transcription factor ATF-4 [K04374]
  ATF2 (101059354): cyclic AMP-dependent transcription factor ATF-2 [K04450]
  ATF2 (739083): activating transcription factor 2 [K04450]
  GNAO1 (450173): guanine nucleotide-binding protein G(o) subunit alpha isoform X2 [K04534]
  GNB1 (469458): guanine nucleotide-binding protein G(I)/G(S)/G(T) subunit beta-1 [K04536]
  GNB2 (739897): guanine nucleotide-binding protein G(I)/G(S)/G(T) subunit beta-2 [K04537]
  GNB4 (460862): guanine nucleotide-binding protein subunit beta-4 [K04538]
  GNB5 (745402): guanine nucleotide-binding protein subunit beta-5 isoform X1 [K04539]
  GNG3 (740869): guanine nucleotide-binding protein G(I)/G(S)/G(O) subunit gamma-3 [K04540]
  GNG4 (743331): guanine nucleotide-binding protein G(I)/G(S)/G(O) subunit gamma-4 [K04541]
  129136331: guanine nucleotide-binding protein G(I)/G(S)/G(O) subunit gamma-5 [K04542]
  GNG5 (456977): guanine nucleotide-binding protein G(I)/G(S)/G(O) subunit gamma-5 [K04542]
  GNG7 (744391): guanine nucleotide-binding protein G(I)/G(S)/G(O) subunit gamma-7 [K04543]
  GNG8 (107969769): guanine nucleotide-binding protein G(I)/G(S)/G(O) subunit gamma-8 isoform X1 [K04544]
  GNG10 (100611518): guanine nucleotide-binding protein G(I)/G(S)/G(O) subunit gamma-10 [K04545]
  129137227: guanine nucleotide-binding protein G(I)\/G(S)\/G(O) subunit gamma-10 [K04545]
  GNG11 (747185): guanine nucleotide-binding protein G(I)/G(S)/G(O) subunit gamma-11 [K04546]
  GNG13 (107968762): guanine nucleotide-binding protein G(I)/G(S)/G(O) subunit gamma-13 [K04547]
  GNGT1 (747170): guanine nucleotide-binding protein G(T) subunit gamma-T1 [K04548]
  GNGT2 (749133): guanine nucleotide-binding protein G(I)/G(S)/G(O) subunit gamma-T2 [K04549]
  GNAI3 (457093): guanine nucleotide-binding protein G(k) subunit alpha [K04630]
  GNAI1 (472425): guanine nucleotide-binding protein G(i) subunit alpha-1 isoform X1 [K04630]
  GNAI2 (744773): guanine nucleotide-binding protein G(i) subunit alpha-2 [K04630]
  104003639: neuroendocrine secretory protein 55 [K04632]
  GNAS (469986): guanine nucleotide-binding protein G(s) subunit alpha isoform X5 [K04632]
  SLC6A3 (750842): sodium-dependent dopamine transporter isoform X1 [K05036]
  GRIN1 (465176): glutamate receptor ionotropic, NMDA 1 isoform X1 [K05208]
  GRIN2A (454396): glutamate receptor ionotropic, NMDA 2A precursor [K05209]
  GRIN2B (473373): glutamate receptor ionotropic, NMDA 2B [K05210]
  GRIN2C (454868): glutamate receptor ionotropic, NMDA 2C isoform X1 [K05211]
  GRIN2D (456180): LOW QUALITY PROTEIN: glutamate receptor ionotropic, NMDA 2D [K05212]
  GRIN3A (736408): glutamate receptor ionotropic, NMDA 3A [K05213]
  GRIN3B (101058361): glutamate receptor ionotropic, NMDA 3B isoform X1 [K05214]
  NPY (744617): pro-neuropeptide Y [K05232]
  CRH (464215): corticoliberin [K05256]
  CAMK4 (461992): calcium/calmodulin-dependent protein kinase type IV isoform X2 [K05869; EC 2.7.11.17]
  CREB1 (459901): cyclic AMP-responsive element-binding protein 1 isoform X1 [K05870]
  HDAC1 (107966150): histone deacetylase 1 isoform X3 [K06067; EC 3.5.1.98]
  HDAC2 (462950): histone deacetylase 2 isoform X2 [K06067; EC 3.5.1.98]
  748850: histone deacetylase 1 isoform X1 [K06067; EC 3.5.1.98]
  PPP1CB (459118): serine/threonine-protein phosphatase PP1-beta catalytic subunit isoform X1 [K06269; EC 3.1.3.16]
  PPP1CC (462795): serine/threonine-protein phosphatase PP1-gamma catalytic subunit [K06269; EC 3.1.3.16]
  743656: serine/threonine-protein phosphatase PP1-gamma catalytic subunit [K06269; EC 3.1.3.16]
  PPP1CA (745709): serine/threonine-protein phosphatase PP1-alpha catalytic subunit [K06269; EC 3.1.3.16]
  SHC1 (457351): SHC-transforming protein 1 isoform X7 [K06279]
  CAMKK2 (452320): calcium/calmodulin-dependent protein kinase kinase 2 isoform X8 [K07359; EC 2.7.11.17]
  GNB3 (100612078): guanine nucleotide-binding protein G(I)/G(S)/G(T) subunit beta-3 [K07825]
  GNG2 (467457): guanine nucleotide-binding protein G(I)/G(S)/G(O) subunit gamma-2 [K07826]
  KRAS (473387): GTPase KRas isoform X1 [K07827]
  NRAS (742713): GTPase NRas [K07828]
  ADCY5 (470905): adenylate cyclase type 5 isoform X1 [K08045; EC 4.6.1.1]
  SLC18A1 (464032): chromaffin granule amine transporter [K08155]
  SLC18A2 (466213): synaptic vesicular amine transporter [K08155]
  ARAF (100614256): serine/threonine-protein kinase A-Raf isoform X1 [K08845; EC 2.7.11.1]
  FOSB (107969757): protein fosB [K09029]
  CREB5 (463318): cyclic AMP-responsive element-binding protein 5 isoform X4 [K09047]
  CREB3L1 (451704): cyclic AMP-responsive element-binding protein 3-like protein 1 [K09048]
  CREB3L4 (457341): cyclic AMP-responsive element-binding protein 3-like protein 4 isoform X1 [K09048]
  CREB3 (465081): cyclic AMP-responsive element-binding protein 3 [K09048]
  CREB3L3 (468672): cyclic AMP-responsive element-binding protein 3-like protein 3 isoform X3 [K09048]
  CREB3L2 (738928): cyclic AMP-responsive element-binding protein 3-like protein 2 isoform X1 [K09048]
  ATF6B (107975108): cyclic AMP-dependent transcription factor ATF-6 beta isoform X1 [K09049]
  H2AX (104001345): histone H2AX [K11251]
  H2AL1Q (107970947): protein H2A.5-like [K11251]
  H2AB1 (107971249): histone H2A-Bbd type 2/3 [K11251]
  H2AB2 (107971253): histone H2A-Bbd type 2/3 [K11251]
  H2AC19 (107971372): histone H2A type 2-A [K11251]
  H2AB3 (112206877): histone H2A-Bbd type 2/3 [K11251]
  129135731: histone H2A.Z-like [K11251]
  MACROH2A2 (450509): core histone macro-H2A.2 [K11251]
  H2AZ2 (453664): histone H2A.V isoform X1 [K11251]
  H2AC20 (457261): histone H2A type 2-C [K11251]
  H2AZ1 (461400): histone H2A.Z [K11251]
  MACROH2A1 (462076): core histone macro-H2A.1 [K11251]
  H2AC1 (462486): histone H2A type 1-A [K11251]
  H2AC6 (462490): histone H2A type 1-C [K11251]
  H2AC7 (462493): histone H2A type 1-D [K11251]
  H2AC13 (462506): histone H2A type 1 [K11251]
  H2AJ (465306): histone H2A.J [K11251]
  H2AC25 (469700): histone H2A type 3 [K11251]
  H2AC8 (471884): histone H2A type 1-B/E [K11251]
  H2AC10 (471887): histone H2A type 1-H-like [K11251]
  H2AC11 (471894): histone H2A type 1 [K11251]
  H2AC12 (471895): histone H2A type 1-H [K11251]
  H2AC16 (471905): histone H2A type 1 [K11251]
  H2AC17 (471909): histone H2A type 1 [K11251]
  H2AC15 (736529): histone H2A type 1-like [K11251]
  H2AC14 (737087): histone H2A type 1-J [K11251]
  H2AC18 (746468): histone H2A type 2-A [K11251]
  H2AC21 (746557): histone H2A type 2-B [K11251]
  H2AC4 (748495): histone H2A type 1-B/E [K11251]
  H2BC6 (100609614): histone H2B type 1 [K11252]
  H2BC7 (100610052): histone H2B type 1 [K11252]
  H2BC20P (100615467): LOW QUALITY PROTEIN: histone H2B type 2-E [K11252]
  H2BK1 (104007471): histone H2B-like [K11252]
  H2BC26 (107973825): histone H2B type 3-B [K11252]
  H2BC5 (112204063): histone H2B type 1-M-like [K11252]
  H2BC18 (457260): histone H2B type 2-F [K11252]
  H1-4 (462491): histone H1.4 [K11252]
  H2BC11 (462500): histone H2B type 1-J [K11252]
  H2BC12 (462501): histone H2B type 1-K [K11252]
  H2BC15 (462508): histone H2B type 1-N [K11252]
  H2BC17 (462509): histone H2B type 1-O [K11252]
  H2BC9 (463172): histone H2B type 1-H [K11252]
  H2BC27 (469702): histone H2B type 3-A [K11252]
  H2BC1 (471869): histone H2B type 1-A [K11252]
  H2BC4 (471880): histone H2B type 1 [K11252]
  H2BC8 (471883): histone H2B type 1 [K11252]
  H2BC10 (471888): histone H2B type 1 [K11252]
  H2BC13 (471902): histone H2B type 1-F/J/L [K11252]
  H2BC14 (471904): histone H2B type 1-M [K11252]
  H2BW4 (473712): histone H2B type W-T [K11252]
  H2BW2 (473843): histone H2B type W-T-like [K11252]
  H2BW1 (737596): LOW QUALITY PROTEIN: histone H2B type F-M [K11252]
  H2BC21 (746513): histone H2B type 2-E [K11252]
  H2BC3 (748505): histone H2B type 1-B [K11252]
  100610779: histone H3.3 type 2-like [K11253]
  100613592: histone H3.3-like [K11253]
  H3-5P (101056781): LOW QUALITY PROTEIN: histone H3.3 [K11253]
  H3C10 (104001083): histone H3.1 [K11253]
  H3C4 (104001101): histone H3.1 [K11253]
  107966142: histone H3.3 [K11253]
  H3C15 (107966300): histone H3 [K11253]
  H3-4 (107970566): histone H3.1t [K11253]
  H3Y2 (107974644): histone H3.3 type 2-like [K11253]
  112204048: histone H3.3-like [K11253]
  H3C11 (112209457): histone H3.1 [K11253]
  H3C6 (115900866): histone H3 [K11253]
  115945180: histone H3.1 [K11253]
  H3C13 (115945181): H3 clustered histone 13 [K11253]
  129143927: histone H3.X [K11253]
  129143931: histone H3.Y [K11253]
  H3C1 (471875): histone H3.1-like [K11253]
  H3C2 (471876): histone H3.1 [K11253]
  H4C12 (471907): histone H3.1 [K11253, K11254]
  473608: histone H3.3-like [K11253]
  H3-3A (737454): histone cluster 1, H3a [K11253]
  H3-3B (738262): histone H3.3 [K11253]
  H3C14 (746430): uncharacterized protein LOC746430 [K11253]
  H4C4 (104006752): histone H4 [K11254]
  H4C13 (107975094): histone H4 [K11254]
  H4C15 (112204059): histone H4 [K11254]
  112209429: histone H4-like [K11254]
  H4C6 (115900867): uncharacterized protein LOC115900867 [K11254]
  115945179: histone H4 [K11254]
  H4C7 (134810178): histone H4-like protein type G [K11254]
  H4C14 (457262): histone H4 [K11254]
  H4C16 (465305): histone H4 [K11254]
  H4C5 (472228): uncharacterized protein LOC472228 [K11254]
  H4C9 (735611): histone H4 [K11254]
  H4C11 (736707): histone H4 [K11254]
  H4C2 (748513): histone H4 [K11254]
  HAT1 (459737): histone acetyltransferase type B catalytic subunit isoform X1 [K11303; EC 2.3.1.48]
  HDAC3 (738624): histone deacetylase 3 isoform X2 [K11404; EC 3.5.1.98]
  HDAC8 (465712): histone deacetylase 8 isoform X13 [K11405; EC 3.5.1.98]
  HDAC5 (454721): histone deacetylase 5 isoform X1 [K11406; EC 3.5.1.98]
  HDAC4 (460060): histone deacetylase 4 isoform X5 [K11406; EC 3.5.1.98]
  HDAC6 (100610515): histone deacetylase 6 isoform X1 [K11407; EC 3.5.1.98]
  HDAC7 (466968): histone deacetylase 7 isoform X1 [K11408; EC 3.5.1.98]
  HDAC9 (463280): histone deacetylase 9 isoform X10 [K11409; EC 3.5.1.98]
  HDAC11 (460190): histone deacetylase 11 isoform X1 [K11418; EC 3.5.1.98]
  SLC29A2 (451345): equilibrative nucleoside transporter 2 isoform X1 [K15014]
  SLC29A1 (462728): equilibrative nucleoside transporter 1 isoform X6 [K15014]
  SLC29A3 (466104): equilibrative nucleoside transporter 3 isoform X3 [K15014]
  PPP1R1B (744755): protein phosphatase 1 regulatory subunit 1B [K15494]
  PDYN (469860): proenkephalin-B [K15840]
  PKIA (748633): cAMP-dependent protein kinase inhibitor alpha isoform X2 [K15985]
  SHC2 (749831): LOW QUALITY PROTEIN: SHC-transforming protein 2 [K17447]
  SHC3 (450176): SHC-transforming protein 3 isoform X1 [K17448]
  SHC4 (453414): SHC-transforming protein 4 [K17449]
  HDAC10 (458935): histone deacetylase 10 isoform X2 [K18671; EC 3.5.1.98]

[Compounds on the reference map, across all species]
L-Glutamate; Hydrogen peroxide; Calcium cation; L-Tyrosine; Adenosine; 3,4-Dihydroxy-L-phenylalanine; Ethanol; 3',5'-Cyclic AMP; 3,4-Dihydroxyphenylacetate; Dopamine

[References]
  Spanagel R. Alcoholism: a systems approach from molecular physiology to addictive behavior. Physiol Rev 89:649-705 (2009) doi:10.1152/physrev.00013.2008
  Newton PM and Messing RO. Intracellular signaling pathways that regulate behavioral responses to ethanol. Pharmacol Ther 109:227-37 (2006) doi:10.1016/j.pharmthera.2005.07.004
  Mailliard WS and Diamond I. Recent advances in the neurobiology of alcoholism: the role of adenosine. Pharmacol Ther 101:39-46 (2004) doi:10.1016/j.pharmthera.2003.10.002
  Ron D and Jurd R. The "ups and downs" of signaling cascades in addiction. Sci STKE 2005:re14 (2005) doi:10.1126/stke.3092005re14
  Diana M et al. Enduring effects of chronic ethanol in the CNS: basis for alcoholism. Alcohol Clin Exp Res 27:354-61 (2003) doi:10.1097/01.ALC.0000057121.36127.19
  Moonat S et al. Neuroscience of alcoholism: molecular and cellular mechanisms. Cell Mol Life Sci 67:73-88 (2010) doi:10.1007/s00018-009-0135-y
  Pandey SC. The gene transcription factor cyclic AMP-responsive element binding protein: role in positive and negative affective states of alcohol addiction. Pharmacol Ther 104:47-58 (2004) doi:10.1016/j.pharmthera.2004.08.002
  Zhang TA et al. Coincident signaling in mesolimbic structures underlying alcohol reinforcement. Biochem Pharmacol 72:919-27 (2006) doi:10.1016/j.bcp.2006.04.022
  Maldve RE et al. DARPP-32 and regulation of the ethanol sensitivity of NMDA receptors in the nucleus accumbens. Nat Neurosci 5:641-8 (2002) doi:10.1038/nn877
  Lovinger DM. NMDA receptors lose their inhibitions. Nat Neurosci 5:614-6 (2002) doi:10.1038/nn0702-614
  Hyman SE et al. Neural mechanisms of addiction: the role of reward-related learning and memory. Annu Rev Neurosci 29:565-98 (2006) doi:10.1146/annurev.neuro.29.051605.113009
  Berke JD and Hyman SE. Addiction, dopamine, and the molecular mechanisms of memory. Neuron 25:515-32 (2000) doi:10.1016/S0896-6273(00)81056-9
  Clapp P et al. How Adaptation of the Brain to Alcohol Leads to Dependence: A Pharmacological Perspective. Alcohol Res Health 31:310-339 (2008)
  Jeanes ZM et al. In vivo chronic intermittent ethanol exposure reverses the polarity of synaptic plasticity in the nucleus accumbens shell. J Pharmacol Exp Ther 336:155-64 (2011) doi:10.1124/jpet.110.171009
  Lee AM and Messing RO. Protein kinases and addiction. Ann N Y Acad Sci 1141:22-57 (2008) doi:10.1196/annals.1441.022
  Repunte-Canonigo V et al. Increased expression of protein kinase A inhibitor alpha (PKI-alpha) and decreased PKA-regulated genes in chronic intermittent alcohol exposure. Brain Res 1138:48-56 (2007) doi:10.1016/j.brainres.2006.09.115
  Logrip ML et al. Dynorphin is a downstream effector of striatal BDNF regulation of ethanol intake. FASEB J 22:2393-404 (2008) doi:10.1096/fj.07-099135
  Shukla SD et al. Emerging role of epigenetics in the actions of alcohol. Alcohol Clin Exp Res 32:1525-34 (2008) doi:10.1111/j.1530-0277.2008.00729.x
  Pascual M et al. Repeated alcohol administration during adolescence causes changes in the mesolimbic dopaminergic and glutamatergic systems and promotes alcohol intake in the adult rat. J Neurochem 108:920-31 (2009) doi:10.1111/j.1471-4159.2008.05835.x
  Li J et al. Region-specific induction of FosB/DeltaFosB by voluntary alcohol intake: effects of naltrexone. Alcohol Clin Exp Res 34:1742-50 (2010) doi:10.1111/j.1530-0277.2010.01261.x
